Aliivibrio_sp__A21_bc65__testmultiplegenomes_RAST_fbamodel_SEED_model (TheMEMOLab/SalmonMicrobialGenomeAtlas_SMGA): Pantothenate and CoA biosynthesis
Organism: Aliivibrio sp.
12 reactions and 9 genes.
The model file names no subsystems; reactions are grouped by the subsystem or pathway that their identifiers have in BiGG, VMH, KEGG or MetaCyc, so a group may be only a fragment of its pathway.

1. CoA:apo-[acyl-carrier-protein] pantetheinephosphotransferase, EC 2.7.8.-, 2.7.8.7
   CoA + apo-ACP ⇌ Adenosine 3-5-bisphosphate + ACP  (cytosol_0)
   Genes: Aliivibrio_sp._A21_bc65__testmultiplegenomes.RAST.CDS.2730

2. ATP:pantothenate 4'-phosphotransferase, EC 2.7.1.33
   ATP + PAN → ADP + H+ + 4-phosphopantothenate  (cytosol_0)
   Genes: Aliivibrio_sp._A21_bc65__testmultiplegenomes.RAST.CDS.2392

3. 4 Phosphopantothenate L cysteine ligase, EC 6.3.2.5
   CTP + L-Cysteine + 4-phosphopantothenate → PPi + CMP + 2 H+ + (R)-4'-Phosphopantothenoyl-L-cysteine  (cytosol_0)
   Genes: Aliivibrio_sp._A21_bc65__testmultiplegenomes.RAST.CDS.2109

4. N-[(R)-4'-Phosphopantothenoyl]-L-cysteine carboxy-lyase, EC 4.1.1.36
   H+ + (R)-4'-Phosphopantothenoyl-L-cysteine → CO2 + Phosphopantetheine  (cytosol_0)
   Genes: Aliivibrio_sp._A21_bc65__testmultiplegenomes.RAST.CDS.2109

5. ATP:pantetheine-4'-phosphate adenylyltransferase, EC 2.7.7.3
   ATP + Phosphopantetheine → PPi + Dephospho-CoA  (cytosol_0)
   Genes: Aliivibrio_sp._A21_bc65__testmultiplegenomes.RAST.CDS.2101

6. ATP:dephospho-CoA 3'-phosphotransferase, EC 2.7.1.24
   ATP + Dephospho-CoA → ADP + CoA + H+  (cytosol_0)
   Genes: Aliivibrio_sp._A21_bc65__testmultiplegenomes.RAST.CDS.2619

7. 4 Phosphopantothenate L cysteine ligase, EC 6.3.2.5, 6.3.2.51
   ATP + L-Cysteine + 4-phosphopantothenate → PPi + AMP + 2 H+ + (R)-4'-Phosphopantothenoyl-L-cysteine  (cytosol_0)
   Genes: Aliivibrio_sp._A21_bc65__testmultiplegenomes.RAST.CDS.2109

8. Pantoate NADP plus 2 oxidoreductase, EC 1.1.1.169
   NADP + Pantoate ⇌ NADPH + H+ + 2-Dehydropantoate  (cytosol_0)
   Genes: Aliivibrio_sp._A21_bc65__testmultiplegenomes.RAST.CDS.1435

9. 5 10 Methylenetetrahydrofolate 3 methyl 2 oxobutanoate hydroxymethyltransferase, EC 2.1.2.11
   H2O + 3-Methyl-2-oxobutanoate + 5-10-Methylenetetrahydrofolate ⇌ Tetrahydrofolate + 2-Dehydropantoate  (cytosol_0)
   Genes: Aliivibrio_sp._A21_bc65__testmultiplegenomes.RAST.CDS.2638

10. ATP:pantothenate 4'-phosphotransferase, EC 2.7.1.33, 2.7.1.34
   ATP + Pantetheine → ADP + H+ + Phosphopantetheine  (cytosol_0)
   Genes: Aliivibrio_sp._A21_bc65__testmultiplegenomes.RAST.CDS.2392

11. 2,3-Dihydroxy-3-methylbutanoate:NADP+ oxidoreductase (isomerizing), EC 1.1.1.86
   NADPH + H+ + ALCTT ⇌ NADP + 2,3-Dihydroxy-isovalerate  (cytosol_0)
   Genes: Aliivibrio_sp._A21_bc65__testmultiplegenomes.RAST.CDS.2298

12. 2,3-Dihydroxy-3-methylbutanoate hydro-lyase, EC 4.2.1.9
   2,3-Dihydroxy-isovalerate → H2O + 3-Methyl-2-oxobutanoate  (cytosol_0)
   Genes: Aliivibrio_sp._A21_bc65__testmultiplegenomes.RAST.CDS.2267